Cyanoamino acid metabolism - Lactobacillus intestinalis
KEGG pathway liq00460
Organism: Lactobacillus intestinalis (Prokaryotes > Bacteria > Bacilli > Lactobacillus)
Derived from the reference map by orthology, which does not show that the pathway is active here.
Class: Metabolism > Metabolism of other amino acids

## Reactions
* L-Aspartate => L-Asparagine. ATP + L-Aspartate + Ammonia <=> AMP + Diphosphate + L-Asparagine (R00483, EC 6.3.1.1). Catalysed by aspartate--ammonia ligase: KBW87_07650.
* L-Asparagine => L-Aspartate. L-Asparagine + H2O <=> L-Aspartate + Ammonia (R00485, EC 3.5.1.1). Catalysed by L-asparaginase: KBW87_05315.
* Glycine <=> L-Serine. 5,10-Methylenetetrahydrofolate + Glycine + H2O <=> Tetrahydrofolate + L-Serine (R00945, EC 2.1.2.1). Catalysed by glycine hydroxymethyltransferase: KBW87_09195.
